A KEGG organism pathway
Organism: Telluria mixta (Prokaryotes > Bacteria > Betaproteobacteria > Telluria)
The steps and any description are KEGG's general ones. This genome's genes are matched to them by orthology.

[Reactions]
* Malonyl-CoA + Acyl-carrier protein => Malonyl-[acyl-carrier protein]. Malonyl-CoA + Acyl-carrier protein <=> CoA + Malonyl-[acyl-carrier protein] (R01626, EC 2.3.1.39). Catalysed by [acyl-carrier-protein] S-malonyltransferase: fabD (P0M04_19155).
* Apo-[acyl-carrier protein] => Acyl-carrier protein. CoA + Apo-[acyl-carrier protein] <=> Adenosine 3',5'-bisphosphate + Acyl-carrier protein (R01625, EC 2.7.8.7). Catalysed by holo-[acyl-carrier protein] synthase: acpS (P0M04_19250).

[Other genes on the map]
* acpP (P0M04_19165): acyl carrier protein [K02078]
* P0M04_21335: phosphopantetheine-binding protein [K02078]
* P0M04_21340: acyl carrier protein [K02078]
* P0M04_31605: phosphopantetheine-binding protein [K02078]

This pathway is Mycolic acid biosynthesis - Telluria mixta.
KEGG pathway tmj00074
Class: Metabolism > Lipid metabolism
